Valine, leucine and isoleucine degradation in Nocardia harenae NBRC 108248
Subsystem of EMBL GEMs Nocardia harenae NBRC 108248, a genome-scale metabolic model of Nocardia harenae NBRC 108248. It holds 3 reactions and 4 genes.
The model file names no subsystems; reactions are grouped by the subsystem or pathway that their identifiers have in BiGG, VMH, KEGG or MetaCyc, so a group may be only a fragment of its pathway.

- H2O + Trans-2-Methylbut-2-enoyl-CoA <=> (S)-3-Hydroxy-2-methylbutyryl-CoA in the cytosol. 2 Methylprop 2 enoyl CoA  2 Methylbut 2 enoyl CoA (EC 4.2.1.17), encoded by WP_067650415.1 or WP_067650836.1.
- Nicotinamide adenine dinucleotide + (S)-3-Hydroxy-2-methylbutyryl-CoA <=> H+ + Nicotinamide adenine dinucleotide - reduced + 2-Methyl-3-acetoacetyl-CoA in the cytosol. 3 hydroxyacyl CoA dehydrogenase  2 Methylacetoacetyl CoA (EC 1.1.1.35), no gene assigned.
- Coenzyme A + 2-Methyl-3-acetoacetyl-CoA => Acetyl-CoA + Propanoyl-CoA in the cytosol. 2-Methylacetyl-CoA thiolase (EC 2.3.1.9), encoded by WP_067649060.1 or WP_067653030.1.